# CBLN2
Organism: Canis lupus familiaris

Receptors in cell-cell communication lists:
GRID2: listed by ConnectomeDB2025; inferred from the human pair; PMID 22117778
NRXN1: listed by ConnectomeDB2025; inferred from the human pair; PMID 36205393
NRXN3: listed by ConnectomeDB2025; inferred from the human pair; PMID 36205393